A KEGG organism pathway
Organism: Athene noctua (little owl) (Eukaryotes > Animals > Birds > Strigiformes)
Derived from the reference map by orthology, which does not show that the pathway is active here.
Only part of this genome's gene assignments is listed here.

[Reaction sequence 1 (genes listed for only part of it)]
1) [Protein]-L-serine + UDP-N-acetyl-D-galactosamine => Tn antigen. Reaction R05907.
2) Tn antigen => Thomsen-Friedenreich antigen. UDP-D-galactose + Tn antigen <=> UDP + Thomsen-Friedenreich antigen (R05908, EC 2.4.1.122). Catalysed by glycoprotein-N-acetylgalactosamine 3-beta-galactosyltransferase: C1GALT1 (141957975).
3) Thomsen-Friedenreich antigen => (Gal)1 (GalNAc)1 (GlcNAc)1 (Ser/Thr)1. UDP-N-acetyl-D-glucosamine + Thomsen-Friedenreich antigen <=> UDP + G00025 (R05912, EC 2.4.1.102). Catalysed by beta-1,3-galactosyl-O-glycosyl-glycoprotein beta-1,6-N-acetylglucosaminyltransferase: GCNT1 (141973349); N-acetylglucosaminyltransferase 3, mucin type: GCNT3 (141965383); beta-1,6-N-acetylglucosaminyltransferase 4: GCNT4 (141973076).
4) From the product of step 1: Tn antigen => (GalNAc)1 (GlcNAc)1 (Ser/Thr)1. Reaction R05909.
5) (GalNAc)1 (GlcNAc)1 (Ser/Thr)1 => (GalNAc)1 (GlcNAc)2 (Ser/Thr)1. UDP-N-acetyl-D-glucosamine + G00028 <=> UDP + G00029 (R05915, EC 2.4.1.148). Catalysed by N-acetylglucosaminyltransferase 3, mucin type: GCNT3.
6) From the product of step 1: Tn antigen => (GalNAc)1 (GlcNAc)1 (Ser/Thr)1. UDP-N-acetyl-D-glucosamine + Tn antigen <=> UDP + G00031 (R05910, EC 2.4.1.102). Catalysed by beta-1,3-galactosyl-O-glycosyl-glycoprotein beta-1,6-N-acetylglucosaminyltransferase: GCNT1.

[Further reactions]
Thomsen-Friedenreich antigen => Sialyl T antigen. CMP-N-acetylneuraminate + Thomsen-Friedenreich antigen <=> CMP + Sialyl T antigen (R05913, EC 2.4.3.4). Catalysed by beta-galactoside alpha-2,3-sialyltransferase (sialyltransferase 4A): ST3GAL1 (141957255); beta-galactoside alpha-2,3-sialyltransferase (sialyltransferase 4B): ST3GAL2 (141963768).
Sialyl T antigen => (Gal)1 (GalNAc)1 (Neu5Ac)2 (Ser/Thr)1. CMP-N-acetylneuraminate + Sialyl T antigen <=> CMP + G00027 (R05914, EC 2.4.3.7). Catalysed by N-acetylgalactosaminide alpha-2,6-sialyltransferase (sialyltransferase 7D): ST6GALNAC4 (141968660).
(GalNAc)1 (GlcNAc)1 (Ser/Thr)1 => (Gal)1 (GalNAc)1 (GlcNAc)1 (Ser/Thr)1. UDP-D-galactose + G00031 <=> UDP + G00032 (R07628, EC 2.4.1.-). Catalysed by beta-1,4-galactosyltransferase 5: B4GALT5 (141967036).

The pathway described above: Mucin type O-glycan biosynthesis - Athene noctua (little owl)
KEGG pathway anoc00512
Class: Metabolism > Glycan biosynthesis and metabolism
